Glycosylphosphatidylinositol-anchor biosynthesis in Aspergillus cristatus

Class: Glycolipid biosynthesis. Proteins placed by automatic annotation (unreviewed entries).

Other members. Genes: SI65_09690 (A0A1E3B200), SI65_08342 (A0A1E3B5V9), SI65_07319 (A0A1E3B9P8), SI65_06840 (A0A1E3BAQ8), SI65_06091 (A0A1E3BB71), SI65_06393 (A0A1E3BCM2), SI65_05349 (A0A1E3BCN5), SI65_03411 (A0A1E3BHI7), SI65_03528 (A0A1E3BHP1), SI65_02414 (A0A1E3BKT3), SI65_02738 (A0A1E3BLQ9), SI65_02981 (A0A1E3BMF3), SI65_00192 (A0A1E3BNQ3), SI65_00646 (A0A1E3BQ94), SI65_01384 (A0A1E3BS92), SI65_01290 (A0A1E3BSD4)
